Pyrimidine metabolism in Asaia bogorensis NBRC 16594
Subsystem of EMBL GEMs Asaia bogorensis NBRC 16594, a genome-scale metabolic model of Asaia bogorensis NBRC 16594. It holds 4 reactions and 3 genes.
The model file names no subsystems; reactions are grouped by the subsystem or pathway that their identifiers have in BiGG, VMH, KEGG or MetaCyc, so a group may be only a fragment of its pathway.

1. DCTP deaminase, EC 3.5.4.13
   CTP + H+ + H2O → Ammonium + UTP  (cytosol)
   Genes: dcd [WP_023979878_1]

2. ITP:cytidine 5'-phosphotransferase, EC 2.7.1.48
   Cytidine + ITP → CMP + H+ + IDP  (cytosol)
   Genes: Asbog_RS08155 [WP_062164758_1]

3. Thymidylate synthase (FAD dependent), EC 2.1.1.148
   DUMP + H+ + 5,10-Methylenetetrahydrofolate + NADPH → DTMP + NADP+ + 5,6,7,8-Tetrahydrofolate  (cytosol)
   Genes: thyX [WP_062164076_1]

4. Uridine kinase (ITP:Uridine), EC 2.7.1.48
   ITP + Uridine → H+ + IDP + UMP  (cytosol)
   Genes: Asbog_RS08155 [WP_062164758_1]

Genes: dcd, Asbog_RS08155, thyX